Pathway: Polyketide sugar unit biosynthesis - Sporomusa acidovorans
KEGG pathway sacv00523
Organism: Sporomusa acidovorans (Prokaryotes > Bacteria > other Bacillota > Sporomusa)
Projected from a reference pathway through KEGG orthologs, so not all of it need apply to this organism.
Only part of this genome's gene assignments is listed here.
Class: Metabolism > Metabolism of terpenoids and polyketides

## dTDP-L-Rha biosynthesis, Glc-1P => dTDP-L-Rha (module M00793, complete in this genome)
1) D-Glucose 1-phosphate => dTDP-glucose. dTTP + D-Glucose 1-phosphate <=> Diphosphate + dTDP-glucose (R02328, EC 2.7.7.24). Catalysed by glucose-1-phosphate thymidylyltransferase: rmlA_1 (SPACI_042430), rmlA_2 (SPACI_051500).
2) dTDP-glucose => dTDP-4-oxo-6-deoxy-D-glucose. dTDP-glucose <=> dTDP-4-oxo-6-deoxy-D-glucose + H2O (R06513, EC 4.2.1.46). Catalysed by dTDP-glucose 4,6-dehydratase: rfbB (SPACI_042450).
3) dTDP-4-oxo-6-deoxy-D-glucose <=> dTDP-4-dehydro-beta-L-rhamnose (R06514, EC 5.1.3.13). Catalysed by dTDP-4-dehydrorhamnose 3,5-epimerase: rfbC (SPACI_042420).
4) dTDP-4-dehydro-beta-L-rhamnose => dTDP-L-rhamnose. dTDP-L-rhamnose + NADP+ <=> dTDP-4-dehydro-beta-L-rhamnose + NADPH + H+ (R02777, EC 1.1.1.133). Catalysed by dTDP-4-dehydrorhamnose reductase: rmlD (SPACI_042410).

## Modules complete in this genome
- dTDP-L-Rha biosynthesis, Glc-1P => dTDP-L-Rha (M00793)
